Organism: Methanocaldococcus lauensis. Proteins placed by automatic annotation (unreviewed entries).

Sub-pathway: UDP from UMP (UMPK route)
Step 1 of 1: UMP kinase (EC 2.7.4.22). Genes: pyrH (MLAUSG7_1276, A0A8D6SVB0)
  UMP + ATP = UDP + ADP [RHEA:24400]

Sub-pathway: CTP from UDP
Step 2 of 2: CTP synthase (glutamine hydrolyzing) (EC 6.3.4.2). Genes: pyrG (MLAUSG7_0778, A0A8D6PRH3)
  UTP + L-glutamine + ATP + H2O = CTP + L-glutamate + ADP + phosphate + 2 H(+) [RHEA:26426]
  UTP + NH4(+) + ATP = CTP + ADP + phosphate + 2 H(+) [RHEA:16597]
  L-glutamine + H2O = L-glutamate + NH4(+) [RHEA:15889]

Pathway: CTP biosynthesis via de novo pathway (pyrimidine metabolism) in Methanocaldococcus lauensis.
